Protein biosynthesis > mRNA quality control > NMD Nonsense-Mediated Decay > co-effector protein (UPF3)
Lotus japonicus, MapMan bin assignment (PLAZA 5.0)

Identifier: 17.3.2.5
Parent bin: Protein biosynthesis > mRNA quality control > NMD Nonsense-Mediated Decay

Genes assigned to this bin (2):
- Lj3g0019264
- Lj6g0013339
